One subsystem of AGORA2 Rothia mucilaginosa M508, a genome-scale metabolic model of Rothia mucilaginosa M508, version 2.01: 11 reactions and 15 genes.

1. acetaldehyde dehydrogenase (acetylating), EC 1.2.1.10
   Acetaldehyde + Coenzyme A + Nicotinamide adenine dinucleotide <=> Acetyl-CoA + proton + Nicotinamide adenine dinucleotide - reduced  (cytosol)
   MetaNetX MNXR353

2. Acetyl-CoA:carbon-dioxide ligase (ADP-forming), EC 6.4.1.2
   Acetyl-CoA + Carboxybiotin-carboxyl-carrier protein => Holocarboxylase (biotin covalent bound to Lys residue of apoC) + Malonyl-CoA  (cytosol)
   Genes: HMPREF0737_RS07395 and HMPREF0737_RS07395
   MetaNetX MNXR48676

3. phosphotransacetylase, EC 2.3.1.8
   Acetyl-CoA + hydrogenphosphate <=> Acetyl phosphate + Coenzyme A  (cytosol)
   Genes: WP_005504279.1 or HMPREF0737_RS00620
   MetaNetX MNXR4502

4. acetate kinase, EC 2.7.2.1
   Acetate + ATP <=> Acetyl phosphate + ADP  (cytosol)
   Genes: WP_005504300.1 or HMPREF0737_RS00690
   MetaNetX MNXR390

5. acylphosphatase (2), EC 3.6.1.7
   Acetyl phosphate + Water => Acetate + proton + hydrogenphosphate  (cytosol)
   Genes: HMPREF0737_RS08475
   MetaNetX MNXR461

6. (R)-Acetoin racemase
   (R)-Acetoin <=> (S)-Acetoin  (cytosol)
   Genes: WP_005505561.1 or HMPREF0737_RS03710

7. 2-Oxogluterate synthase, EC 1.2.4.2, 1.8.1.4, 2.3.1.61
   Carbon dioxide + Nicotinamide adenine dinucleotide - reduced + Succinyl-CoA => 2-Oxoglutarate + Coenzyme A + Nicotinamide adenine dinucleotide  (cytosol)
   Genes: HMPREF0737_RS03395 or HMPREF0737_RS03395
   MetaNetX MNXR595

8. alcohol dehydrogenase (glycerol), EC 1.1.1.1
   D-Glyceraldehyde + proton + Nicotinamide adenine dinucleotide - reduced <=> Glycerol + Nicotinamide adenine dinucleotide  (cytosol)
   Genes: HMPREF0737_RS03965 or WP_005506493.1 or WP_005506884.1 or WP_005507360.1
   MetaNetX MNXR68334

9. L-Lactate dehydrogenase, irreversible
   2 Ferricytochrome c + L-lactate => 2 Ferrocytochrome C + 2 proton + Pyruvate  (cytosol)
   Genes: WP_005506055.1 or HMPREF0737_RS04955

10. L-Lactate dehydrogenase (ubiquinone), EC 1.1.2.3
   L-lactate + Ubiquinone-8 => Pyruvate + Ubiquinol-8  (cytosol)
   Genes: WP_005506055.1 or HMPREF0737_RS04955
   MetaNetX MNXR55668

11. L-Lactate dehydrogenase (menaquinone), EC 1.1.2.3
   L-lactate + Menaquinone 8 => Menaquinol 8 + Pyruvate  (cytosol)
   Genes: WP_005506055.1 or HMPREF0737_RS04955
   MetaNetX MNXR69304

Genes: HMPREF0737_RS07395, WP_005504300.1, HMPREF0737_RS00690, WP_005505561.1, HMPREF0737_RS03710, HMPREF0737_RS08475, HMPREF0737_RS03395, HMPREF0737_RS03965, WP_005506493.1, WP_005506884.1, WP_005507360.1, WP_005506055.1, HMPREF0737_RS04955, WP_005504279.1, HMPREF0737_RS00620

Subsystem: Pyruvate metabolism